EMBL GEMs Caballeronia glebae, a genome-scale metabolic model of Caballeronia glebae: subsystems with one or two reactions
The model file names no subsystems; reactions are grouped by the subsystem or pathway that their identifiers have in BiGG, VMH, KEGG or MetaCyc, so a group may be only a fragment of its pathway.

Benzoate degradation
- CoA + 3-Oxoadipyl-CoA -> Acetyl-CoA + Succinyl-CoA in the cytosol. 3-oxoadipyl-CoA thiolase (EC 2.3.1.174), encoded by WP_086968442.1 or WP_086972089.1 or WP_086972403.1 or WP_086972518.1 or WP_086972941.1.

Urea cycle and metabolism of amino groups
- 4-Aminobutanal + H2O + NADP+ -> 4-Aminobutanoate + 2 H+ + NADPH in the cytosol. 4-Aminobutyraldehyde:NAD+ oxidoreductase (EC 1.2.1.3), encoded by WP_086968616.1.

Carbohydrate Metabolism
- (S)-2-Acetolactate + H+ -> CO2 + R Acetoin in the cytosol. Acetolactate decarboxylase (EC 4.1.1.5), no gene assigned.

Propanoate metabolism
- ATP + CoA + Propionate (n-C3:0) -> AMP + Propanoyl-CoA + Diphosphate in the cytosol. Acetyl-CoA synthase (propionate) (EC 6.2.1.17), encoded by WP_086964687.1.
- CoA + NAD+ + (S)-Methylmalonate semialdehyde -> CO2 + NADH + Propanoyl-CoA in the cytosol. (S)-Methylmalonate semialdehyde:NAD+ oxidoreductase (CoA-propanoylating) (EC 1.2.1.27), encoded by WP_086971107.1 or WP_086972836.1.

Pyruvate Met
- Acetyl phosphate + H2O -> Acetate + H+ + Phosphate in the cytosol. Acylphosphatase (2) (EC 3.6.1.7), encoded by WP_086967054.1.

Purine synthesis
- Adenosine + GTP -> AMP + GDP + H+ in the cytosol. Adenosine kinase, encoded by WP_086967334.1.
- Adenosine + DGTP -> AMP + DGDP + H+ in the cytosol. Adenosine kinase, encoded by WP_086967334.1.

Coenzymes and prosthetic groups
- 5-amino-1-(5-phospho-D-ribosyl)imidazole + H2O -> 4-Amino-5-hydroxymethyl-2-methylpyrimidine + Glycolaldehyde + 0.5 O2 + Phosphate in the cytosol. 4 amino 5 hydroxymethyl 2 methylpyrimidine synthetase, no gene assigned.

Purine metabolism (De novo)
- 5-amino-1-(5-phospho-D-ribosyl)imidazole + ATP + CO2 + H2O -> 5-amino-1-(5-phospho-D-ribosyl)imidazole-4-carboxylate + ADP + 2 H+ + Phosphate in the cytosol. Phosphoribosylaminoimidazole carboxylase  ATP dependent, encoded by WP_086965543.1 and WP_086965621.1.

TCA cycle
- NAD+ + Dihydrolipoamide -> H+ + NADH + Lipoamide in the cytosol. Pyruvate dehydrogenase (dihydrolipoamide dehydrogenase) reversible (EC 1.8.1.4), encoded by WP_086971340.1 or WP_086971663.1.
- 2-Oxoglutarate + H+ + Lipoamide <-> CO2 + S Succinyldihydrolipoamide in the cytosol. Oxoglutarate dehydrogenase (lipoamide) (EC 1.2.4.2), encoded by WP_086973885.1.

Stickland Reaction
- 2-Oxoglutarate + D-Alanine <-> D-Glutamate + Pyruvate in the cytosol. D-alanine transaminase (EC 2.6.1.21), encoded by WP_086966017.1.

Ubiquinone Biosynthesis
- 2-Demethylmenaquinone 8 + S-Adenosyl-L-methionine + H+ -> S-Adenosyl-L-homocysteine + Menaquinol 8 in the cytosol. S-adenosylmethione:2-demthylmenaquinone methyltransferase (menaquinone 8), encoded by WP_086973787.1.

Alanine, aspartate and glutamate metabolism
- L-Aspartate + H+ -> L-Alanine + CO2 in the cytosol. Aspartate 4-decarboxylase (EC 4.1.1.12), encoded by WP_086964787.1.
- Pyruvate + L-Serine <-> L-Alanine + Hydroxypyruvate in the cytosol. Serine-pyruvate aminotransferase (EC 2.6.1.51), encoded by WP_086965701.1.

Respiratory chain
- 2 H+ [cytosol] + 2 Ferricytochrome c-553 [cytosol] + Menaquinol 6 [cytosol] -> 4 H+ [extracellular space] + Menaquinone 6 [cytosol] + 2 Ferrocytochrome c-553 [cytosol]. BC10 new, no gene assigned.
- H+ + NADPH + Menaquinone 6 -> NADP+ + Menaquinol 6 in the cytosol. NADPHQR, encoded by WP_086965791.1.

Glycine, serine and threonine metabolism
- Betaine aldehyde + H2O + NAD+ -> Glycine betaine + 2 H+ + NADH in the cytosol. Betaine-aldehyde dehydrogenase (EC 1.2.1.8), encoded by WP_086967184.1 or WP_086973905.1.
- L-Serine -> H+ + Pyruvate + Ammonia in the cytosol. SER AL (EC 4.3.1.19), encoded by WP_086965239.1.

Alternate Carbon and Nitrogen source, Amines and Polyamines Metabolism
- Betaine aldehyde + H2O + NADP+ -> Glycine betaine + 2 H+ + NADPH in the cytosol. Betaine-aldehyde dehydrogenase (EC 1.2.1.8), encoded by WP_086967184.1 or WP_086973905.1.
- H2O + Choline sulfate -> Choline + H+ + Sulfate in the cytosol. CHOLINE-SULFATASE-RXN (EC 3.1.6.6), encoded by WP_086972071.1.

Aromatic Compounds Degradation, Toluene Pathway
- O2 + Catechol -> 2-Hydroxymuconate semialdehyde in the cytosol. Catechol 2 3 dioxygenase (EC 1.13.11.2), no gene assigned.
- H2O + 2-Hydroxymuconate semialdehyde -> Formate + 2 H+ + 2-Oxopent-4-enoate in the cytosol. 2 hydroxymuconic semi aldehyde (EC 3.7.1.9), encoded by WP_086973554.1.

ROS Detoxification
- 2 H+ + Hydrogen peroxide + 2 Ferrocytochrome c-553 -> 2 H2O + 2 Ferricytochrome c-553 in the cytosol. CCP (EC 1.11.1.5), encoded by WP_086966291.1.

Cellulose Metabolism
- Phosphate + Cellobiose <-> D-Glucose 1-phosphate + D-Glucose in the cytosol. Cellobiose phosphorylase (EC 2.4.1.20), no gene assigned.

Other function
- Choline + FAD -> Betaine aldehyde + FADH2 in the cytosol. Choline dehydrogenase  FAD dependent (EC 1.1.99.1), encoded by WP_086966301.1.

Transport, ABC system
- ATP [cytosol] + H2O [cytosol] + Choline sulfate [periplasm] -> ADP [cytosol] + H+ [cytosol] + Phosphate [cytosol] + Choline sulfate [cytosol]. Choline sulfate ABC transporter, encoded by WP_086967079.1 and WP_086972072.1.

Pyrimidine metabolism
- CTP + H+ + H2O -> Ammonium + UTP in the cytosol. DCTP deaminase (EC 3.5.4.13), encoded by WP_086972352.1.
- H2O + UTP -> H+ + Phosphate + UDP in the cytosol. Nucleoside-triphosphatase (UTP) (EC 3.6.1.5), encoded by WP_086969054.1.

Folate biosynthesis
- Dihydroneopterin -> Glycolaldehyde + 2 Amino 4 hydroxy 6 hydroxymethyl 7 8 dihydropteridine in the cytosol. Dihydroneopterin aldolase, no gene assigned.
- 4-Aminobenzoate + 2 Amino 4 hydroxy 6 hydroxymethyl 7 8 dihydropteridine -> Dihydropteroate + H2O in the cytosol. Dihydropteroate synthase, encoded by WP_086966272.1.

Riboflavin metabolism
- GTP + 3 H2O -> Formate + 2 H+ + Diphosphate + 2 5 Diamino 6 hydroxy 4 5 phosphoribosylamino pyrimidine in the cytosol. GTP cyclohydrolase II, encoded by WP_086965906.1 or WP_086967389.1.
- H+ + H2O + 2 5 Diamino 6 hydroxy 4 5 phosphoribosylamino pyrimidine -> 5-Amino-6-(5'-phosphoribosylamino)uracil + Ammonium in the cytosol. Diaminohydroxyphosphoribosylaminopyrimidine deaminase, encoded by WP_086967387.1.

Fructose and mannose metabolism
- D-Fructose 1-phosphate <-> Dihydroxyacetone phosphate + D-Glyceraldehyde in the cytosol. D Fructose 1 phosphate D glyceraldehyde 3 phosphate lyase (EC 4.1.2.13), encoded by WP_086965541.1.
- NAD+ + D-Sorbitol -> D-Fructose + H+ + NADH in the cytosol. D sorbitol dehydrogenase  D fructose producing (EC 1.1.1.15), encoded by WP_086965755.1.

Methane metabolism
- Formate + NAD+ -> CO2 + NADH in the cytosol. Formate dehydrogenase (EC 1.2.1.2), encoded by (WP_086965274.1 and WP_086965892.1) or (WP_086965274.1 and WP_086973259.1) or (WP_086969990.1 and WP_086969992.1 and WP_086969994.1) or (WP_086969868.1 and WP_086969870.1 and WP_086969872.1 and WP_086969873.1).

Energy Metabolism
- 2 Fe3+ [extracellular space] + Ubiquinol [cytosol] -> 2 Fe2+ [extracellular space] + 2 H+ [extracellular space] + Ubiquinone [cytosol]. Quinon:iron(III) oxidoreductase, no gene assigned.
- 3 H+ [cytosol] + NADH [cytosol] + Ubiquinone [cytosol] -> NAD+ [cytosol] + 2 H+ [extracellular space] + Ubiquinol [cytosol]. NADH dehydrogenase, encoded by WP_086973050.1.

Putative Transporters
- D-Galactarate [extracellular space] + H+ [extracellular space] <-> D-Galactarate [cytosol] + H+ [cytosol]. D-galactarte transport via proton symport, reversible, encoded by WP_086972284.1.
- D-Glucarate [extracellular space] + H+ [extracellular space] <-> D-Glucarate [cytosol] + H+ [cytosol]. D-glucarate transport via proton symport, reversible, encoded by WP_086972284.1 or WP_086973098.1.

Membrane Metabolism
- 5 L Glutamyl L alanine -> L-Alanine + 5-Oxoproline in the cytosol. GGLUCT2, no gene assigned.

Calvin cycle/Pentose phosphate pathway
- (R)-S-Lactoylglutathione <-> Reduced glutathione + Methylglyoxal in the cytosol. Glyoxalase I; Ni-dependent (EC 4.4.1.5), encoded by WP_086965423.1.
- ATP + D-Ribulose 5-phosphate -> ADP + H+ + D-Ribulose 1,5-bisphosphate in the cytosol. Phosphoribulokinase (EC 2.7.1.19), no gene assigned.

Glutathione metabolism
- 2 Reduced glutathione + Hydrogen peroxide -> Oxidized glutathione + 2 H2O in the cytosol. Glutathione peridoxase (EC 1.11.1.9), encoded by WP_086972545.1.
- ATP + 2 H2O + 5-Oxoproline -> ADP + L-Glutamate + H+ + Phosphate in the cytosol. 5-Oxoproline amidohydrolase (ATP-hydrolysing) (ir) (EC 3.5.2.9), encoded by WP_086966398.1 or WP_086968884.1.

Terpenoid backbone biosynthesis
- Hydroxymethylglutaryl CoA -> Acetoacetate + Acetyl-CoA in the cytosol. Hydroxymethylglutaryl-CoA lyase (EC 4.1.3.4), encoded by WP_086966087.1 or WP_086966658.1.

Citrate cycle (TCA cycle)
- Isocitrate + NAD+ <-> 2-Oxoglutarate + CO2 + NADH in the cytosol. Isocitrate dehydrogenase (NAD) (EC 1.1.1.41), encoded by WP_086966663.1.

Polyprenyl Metabolism
- 2-C-methyl-D-erythritol 2,4-cyclodiphosphate + H+ -> 1-hydroxy-2-methyl-2-(E)-butenyl 4-diphosphate + H2O in the cytosol. 2C-methyl-D-erythritol 2,4 cyclodiphosphate dehydratase, encoded by WP_086973517.1.

Photosynthesis
- H+ + NADPH + 0.5 O2 -> H2O + NADP+ in the cytosol. Mehler reaction (EC 1.6.3.2), encoded by WP_086968408.1.
- Succinate [cytosol] + Plastoquinone [periplasm] -> Fumarate [cytosol] + Plastoquinol [periplasm]. Succinate dehydrogenase (periplasm), no gene assigned.

1 2 Propanediol Catabolism
- CoA + NAD+ + Propanal <-> H+ + NADH + Propanoyl-CoA in the cytosol. Methylmalonate-semialdehyde dehydrogenase (propanol) (EC 1.2.1.87), encoded by WP_086972836.1.

Inositol Metabolism
- CoA + Malonate semialdehyde + NAD+ -> Acetyl-CoA + CO2 + NADH in the cytosol. Methylmalonate-semialdehyde dehydrogenase (malonic semialdehyde) (EC 1.2.1.27), encoded by WP_086972836.1.

Channel-type facilitator
- Nitrite [cytosol] -> Nitrite [extracellular space]. Nitrite transport, extracellular, encoded by WP_086968169.1.

Other
- H+ + Ammonia <-> Ammonium in the cytosol. Ammomnium proton dissociation, spontaneous (no gene).

Biomass and maintenance functions
- ATP + H2O -> ADP + H+ + Phosphate in the cytosol. Nucleoside-triphosphatase (ATP) (EC 3.6.4.9), encoded by WP_086965411.1 or WP_086966188.1 or WP_086966271.1 or WP_086973430.1.
- ATP + H2O -> ADP + H+ + Phosphate in the cytosol. ATP maintenance requirement (EC 3.6.1.15, 3.6.1.3, 3.6.1.5), spontaneous (no gene).

Arabinogalactan biosynthesis
- DTDP-L-rhamnose + Undecaprenyl diphospho N-acetyl-glucosamine -> DTDP + H+ + Rhamanosyl-N-acetylglucosamyl-undecaprenyl diphosphate in the cytosol. Rhamnosyltransferase (LPS O16 antigen biosynthesis), encoded by WP_086967894.1.

ORN transport
- ATP [cytosol] + H2O [cytosol] + Ornithine [extracellular space] -> ADP [cytosol] + H+ [cytosol] + Ornithine [cytosol] + Phosphate [cytosol]. Ornithine transport via ABC system (EC 3.6.3.21), encoded by WP_086964795.1 and WP_086967374.1 and WP_086967375.1 and WP_086967376.1.

Amino Acid Metabolism
- N2-Acetyl-L-ornithine + L-Glutamate <-> N-Acetyl-L-glutamate + Ornithine in the cytosol. Ornithine transacetylase (EC 2.3.1.35), encoded by WP_086973237.1 or WP_086973260.1.

Gluconeogenesis
- H+ + Pyruvate + Lipoamide -> CO2 + S-Acetyldihydrolipoamide in the cytosol. Pyruvate dehydrogenase (lipoamide) (EC 1.2.4.1), encoded by WP_086969726.1 or WP_086971663.1.
- CoA + S-Acetyldihydrolipoamide <-> Acetyl-CoA + Dihydrolipoamide in the cytosol. Pyruvate dehydrogenase (dihydrolipoamide) reversible (EC 2.3.1.12), encoded by WP_086969724.1.

Fatty Acid Metabolism
- H2O + Phosphatidyl 1D myo inositol -> 1,2-Diacyl-sn-glycerol (dihexadecanoyl, n-C16:0) + H+ + 1D-myo-Inositol 1-phosphate in the cytosol. PLCD, encoded by WP_086966290.1.

Respiration
- ATP + Diphosphate -> ADP + Inorganic triphosphate in the cytosol. Polyphosphate kinase, encoded by WP_086966118.1 or WP_086966280.1.
- ATP + Phosphate -> ADP + Diphosphate in the cytosol. Polyphosphate kinase, encoded by WP_086966118.1.

Vitamin B6 metabolism
- O2 + Pyridoxine -> Hydrogen peroxide + Pyridoxal in the cytosol. Pyridoxine oxidase (EC 1.4.3.5), encoded by WP_086967242.1.

Alternate Carbon source
- H2O + Raffinose -> D-Fructose + Melibiose in the periplasm. Raffinose hydrolase (EC 3.2.1.26), no gene assigned.

Carbon fixation
- O2 + D-Ribulose 1,5-bisphosphate -> 2-Phosphoglycolate + 3-Phospho-D-glycerate + 2 H+ in the cytosol. Ribulose-bisphosphate carboxylase (EC 4.1.1.39), encoded by WP_086967024.1 and WP_086967025.1.

Secondary transporters
- H+ [extracellular space] + D-Sorbitol [extracellular space] -> H+ [cytosol] + D-Sorbitol [cytosol]. D sorbitol transport in via proton symport, no gene assigned.

Oxidoreduction of electron transfer metabolites
- H+ + NADPH + Succinyl-CoA <-> CoA + NADP+ + Succinic semialdehyde in the cytosol. Succinyl-coA reductase (NADPH) (EC 1.2.1.76), encoded by WP_086964726.1.

SUCC transport
- ATP [cytosol] + H2O [cytosol] + Succinate [extracellular space] -> ADP [cytosol] + H+ [cytosol] + Phosphate [cytosol] + Succinate [cytosol]. Succinate transport via ABC system, encoded by WP_086972266.1.

Cofactor and Prosthetic Group Metabolism
- Hydrogen peroxide + Reduced thioredoxin -> 2 H2O + Oxidized thioredoxin in the cytosol. Hydrogen peroxide reductase (thioredoxin) (EC 1.11.1.16), encoded by (WP_008349330.1 and WP_086966875.1) or (WP_086965904.1 and WP_086972102.1) or (WP_086966875.1 and WP_086967240.1).

Starch and sucrose metabolism
- H2O + Trehalose -> 2 D-Glucose in the extracellular space. Alpha,alpha-trehalase (EC 3.2.1.28), encoded by WP_096031412.1.

Tryptophan metabolism
- 2-Oxoglutarate + L-Tryptophan <-> L-Glutamate + Indolepyruvate in the cytosol. Tryptophan transaminase (EC 2.6.1.27), encoded by WP_086964865.1 or WP_086965910.1 or WP_086968800.1 or WP_086971824.1 or WP_086973888.1.

UREA CYCLE
- 2 H+ + H2O + Urea -> CO2 + 2 Ammonium in the cytosol. Urease (EC 3.5.1.5), encoded by (WP_061121130.1 and WP_086969820.1 and WP_086969822.1) or (WP_061121130.1 and WP_086969813.1 and WP_086969815.1 and WP_086969818.1 and WP_086969820.1 and WP_086969822.1 and WP_086969831.1).